# beta-Lactam resistance - Pseudomonas eucalypticola
KEGG pathway pez01501
Organism: Pseudomonas eucalypticola (Prokaryotes > Bacteria > other Gammaproteobacteria > Pseudomonas)
The steps and any description are KEGG's general ones. This genome's genes are matched to them by orthology.
Class: Human Diseases > Drug resistance: antimicrobial

The beta-lactam antibiotics are the most widely used group of antibiotics, which exert their effect by interfering with the structural crosslinking of peptidoglycans in bacterial cell walls. Over the past decades, a rapid increase in the number of beta-lactam-resistant clinical isolates is observed. Bacterial resistance to beta-lactam antibiotics can be achieved by any of the following strategies: producing inactivating enzymes called beta-lactamases, altering the beta-lactam targets of penicillin-binding proteins (PBPs), reducing transport of beta-lactams into the periplasmic space via changes in porins, and using the mechanisms for exclusion of beta-lactams by way of efflux pumps. Resistance may result from intrinsic properties of organisms, through gene mutations, and through plasmid- and transposon-specified genes.

Interactions and regulation (reference wiring, genes placed by orthology):
- HWQ56_13600 [oprD]/HWQ56_13935 [oprD]/HWQ56_21830 [oprD] activates beta-Lactam antibiotics.
- beta-Lactam antibiotics inhibits HWQ56_02315 [mrcA], mrdA, HWQ56_24020 [ftsI] and the complex of HWQ56_17760 [acrB] group (HWQ56_17760 [acrB], HWQ56_19880 [acrB], HWQ56_23560 [acrB], HWQ56_23850 [acrB]) + HWQ56_17765 [acrA] group (HWQ56_17765 [acrA], HWQ56_19885 [acrA], HWQ56_23555 [acrA], HWQ56_23845 [acrA]) + adeC group (adeC, HWQ56_02610 [tolC], HWQ56_04955 [oprM], HWQ56_08170 [oprM], HWQ56_11430 [oprM], HWQ56_11650 [oprM], HWQ56_15100 [oprM], HWQ56_15615 [oprM], HWQ56_19890 [oprM], HWQ56_19895 [oprM]).
- beta-Lactam antibiotics indirectly activates HWQ56_23905 [ampG].
- HWQ56_23905 [ampG] indirectly activates nagZ.

Genes:
- HWQ56_13600: OprD family porin [K18093; EC 3.4.21.-]
- HWQ56_13935: OprD family porin [K18093; EC 3.4.21.-]
- HWQ56_21830: OprD family porin [K18093; EC 3.4.21.-]
- HWQ56_23905: AmpG family muropeptide MFS transporter [K08218]
- nagZ (HWQ56_10050): beta-N-acetylhexosaminidase [K01207; EC 3.2.1.52]
- HWQ56_17765: efflux RND transporter periplasmic adaptor subunit [K03585]
- HWQ56_19885: efflux RND transporter periplasmic adaptor subunit [K03585]
- HWQ56_23555: efflux RND transporter periplasmic adaptor subunit [K03585]
- HWQ56_23845: efflux RND transporter periplasmic adaptor subunit [K03585]
- HWQ56_17760: efflux RND transporter permease subunit [K18138]
- HWQ56_19880: efflux RND transporter permease subunit [K18138]
- HWQ56_23560: efflux RND transporter permease subunit [K18138]
- HWQ56_23850: multidrug efflux RND transporter permease subunit [K18138]
- HWQ56_04955: efflux transporter outer membrane subunit [K18139]
- HWQ56_08170: efflux transporter outer membrane subunit [K18139]
- HWQ56_11430: efflux transporter outer membrane subunit [K18139]
- HWQ56_11650: efflux transporter outer membrane subunit [K18139]
- HWQ56_15100: efflux transporter outer membrane subunit [K18139]
- HWQ56_15615: efflux transporter outer membrane subunit [K18139]
- adeC (HWQ56_17755): AdeC/AdeK/OprM family multidrug efflux complex outer membrane factor [K18139]
- HWQ56_19890: efflux transporter outer membrane subunit [K18139]
- HWQ56_19895: efflux transporter outer membrane subunit [K18139]
- adeC (HWQ56_23565): AdeC/AdeK/OprM family multidrug efflux complex outer membrane factor [K18139]
- HWQ56_02610: TolC family outer membrane protein [K12340]
- HWQ56_02315: penicillin-binding protein 1A [K05366; EC 2.4.99.28, 3.4.16.4]
- mrdA (HWQ56_16025): penicillin-binding protein 2 [K05515; EC 3.4.16.4]
- mrdA (HWQ56_25415): penicillin-binding protein 2 [K05515; EC 3.4.16.4]
- HWQ56_24020: penicillin-binding protein 2 [K03587; EC 3.4.16.4]
